Phvul.006G183900 targets
Phaseolus vulgaris, PlantRegMap

Method: promoter scan with the factor's binding motif, no further support

Genes with the motif in their promoter (86):
Phvul.001G007500, Phvul.001G034900, Phvul.001G035000, Phvul.001G069300, Phvul.001G070000, Phvul.001G081900, Phvul.001G117100, Phvul.001G130600, Phvul.001G215000, Phvul.001G216700, Phvul.001G242100, Phvul.001G250100, Phvul.002G027500, Phvul.002G066600, Phvul.002G132200, Phvul.002G165800, Phvul.002G171000, Phvul.002G219200, Phvul.002G297700, Phvul.002G326600, Phvul.003G031800, Phvul.003G133600, Phvul.003G156700, Phvul.003G163800, Phvul.003G183300,
Phvul.003G208400, Phvul.004G000700, Phvul.004G043600, Phvul.004G058700, Phvul.004G069100, Phvul.004G128900, Phvul.004G146900, Phvul.004G149000, Phvul.005G027500, Phvul.005G044400, Phvul.005G048400, Phvul.005G064100, Phvul.005G068100, Phvul.005G072100, Phvul.005G075000, Phvul.005G080400, Phvul.006G039700, Phvul.006G100800, Phvul.006G175800, Phvul.006G189000, Phvul.006G200900, Phvul.006G216200, Phvul.007G017200, Phvul.007G047600, Phvul.007G072400,
Phvul.007G080200, Phvul.007G080500, Phvul.007G084800, Phvul.007G215500, Phvul.007G239200, Phvul.007G244900, Phvul.008G075500, Phvul.008G160300, Phvul.008G182100, Phvul.008G190500, Phvul.008G212800, Phvul.008G252500, Phvul.008G276800, Phvul.008G280500, Phvul.009G016200, Phvul.009G035200, Phvul.009G042700, Phvul.009G070200, Phvul.009G072900, Phvul.009G117000, Phvul.009G117500, Phvul.009G127300, Phvul.009G129000, Phvul.009G171600, Phvul.009G177700,
Phvul.009G194800, Phvul.009G212800, Phvul.009G212900, Phvul.009G234500, Phvul.010G056000, Phvul.010G152100, Phvul.011G013300, Phvul.011G036500, Phvul.011G066800, Phvul.011G099600, Phvul.011G170400
